Pathway: Lipopolysaccharide biosynthesis - Flavobacterium agricola
KEGG pathway fag00540
Organism: Flavobacterium agricola (Prokaryotes > Bacteria > Bacteroidota > Flavobacterium)
Derived from the reference map by orthology, which does not show that the pathway is active here.
Only part of this genome's gene assignments is listed here.
Class: Metabolism > Glycan biosynthesis and metabolism

## KDO2-lipid A biosynthesis, Raetz pathway, LpxL-LpxM type (module M00060, partly present)
(1) UDP-N-acetyl-alpha-D-glucosamine => UDP-3-O-(3-hydroxytetradecanoyl)-N-acetylglucosamine. (3R)-3-Hydroxytetradecanoyl-[acyl-carrier protein] + UDP-N-acetyl-alpha-D-glucosamine <=> Acyl-carrier protein + UDP-3-O-(3-hydroxytetradecanoyl)-N-acetylglucosamine (R04567, EC 2.3.1.129). Catalysed by UDP-N-acetylglucosamine acyltransferase: lpxA (K5I29_03655).
(2) UDP-3-O-(3-hydroxytetradecanoyl)-N-acetylglucosamine => UDP-3-O-(3-hydroxytetradecanoyl)-D-glucosamine. UDP-3-O-(3-hydroxytetradecanoyl)-N-acetylglucosamine + H2O <=> UDP-3-O-(3-hydroxytetradecanoyl)-D-glucosamine + Acetate (R04587, EC 3.5.1.108). Catalysed by UDP-3-O-[3-hydroxymyristoyl] N-acetylglucosamine deacetylase / 3-hydroxyacyl-[acyl-carrier-protein] dehydratase: K5I29_03650.
(3) UDP-3-O-(3-hydroxytetradecanoyl)-D-glucosamine => UDP-2,3-bis(3-hydroxytetradecanoyl)glucosamine. UDP-3-O-(3-hydroxytetradecanoyl)-D-glucosamine + (3R)-3-Hydroxytetradecanoyl-[acyl-carrier protein] <=> UDP-2,3-bis(3-hydroxytetradecanoyl)glucosamine + Acyl-carrier protein (R04550, EC 2.3.1.191). Catalysed by UDP-3-O-[3-hydroxymyristoyl] glucosamine N-acyltransferase: lpxD (K5I29_03645), K5I29_03665.
(4) UDP-2,3-bis(3-hydroxytetradecanoyl)glucosamine => Lipid X. UDP-2,3-bis(3-hydroxytetradecanoyl)glucosamine + H2O <=> UMP + Lipid X (R04549, EC 3.6.1.54). Catalysed by UDP-2,3-diacylglucosamine hydrolase: K5I29_12060.
(5) UDP-2,3-bis(3-hydroxytetradecanoyl)glucosamine + Lipid X => Lipid A disaccharide. UDP-2,3-bis(3-hydroxytetradecanoyl)glucosamine + Lipid X <=> UDP + Lipid A disaccharide (R04606, EC 2.4.1.182). Catalysed by lipid-A-disaccharide synthase: lpxB (K5I29_12980).
(6) Lipid A disaccharide => 2,3,2'3'-Tetrakis(3-hydroxytetradecanoyl)-D-glucosaminyl-1,6-beta-D-glucosamine 1,4'-bisphosphate. ATP + Lipid A disaccharide <=> ADP + 2,3,2'3'-Tetrakis(3-hydroxytetradecanoyl)-D-glucosaminyl-1,6-beta-D-glucosamine 1,4'-bisphosphate (R04657, EC 2.7.1.130). Catalysed by tetraacyldisaccharide 4'-kinase: lpxK (K5I29_01620).
(7) 2,3,2'3'-Tetrakis(3-hydroxytetradecanoyl)-D-glucosaminyl-1,6-beta-D-glucosamine 1,4'-bisphosphate => 3-Deoxy-D-manno-octulosonyl-lipid IV(A). Reaction R04658.
(8) 3-Deoxy-D-manno-octulosonyl-lipid IV(A) => KDO2-lipid IVA. Reaction R05074.
(9) KDO2-lipid IVA => Lauroyl-KDO2-lipid IV(A). Reaction R05146.
(10) Lauroyl-KDO2-lipid IV(A) => KDO2-lipid A. Reaction R05075.
